MapMan bin: Phytohormone action > abscisic acid > perception and signalling > receptor activities > cytoplasm-localized receptor complex
Species: Lupinus albus
Database: MapMan bin assignment (PLAZA 5.0)
Identifier: 11.1.2.1.1
Parent bin: Phytohormone action > abscisic acid > perception and signalling > receptor activities
Child terms with annotated genes: Phytohormone action > abscisic acid > perception and signalling > receptor activities > cytoplasm-localized receptor complex > receptor component PYL/RCAR (9); Phytohormone action > abscisic acid > perception and signalling > receptor activities > cytoplasm-localized receptor complex > regulatory phosphatase component (7)

Phytohormone action > abscisic acid > perception and signalling > receptor activities > cytoplasm-localized receptor complex > receptor component PYL/RCAR (9):
Lalb_Chr05g0216101 Lalb_Chr07g0191111 Lalb_Chr09g0325691 Lalb_Chr10g0100411 Lalb_Chr11g0066631 Lalb_Chr11g0075081 Lalb_Chr17g0342501 Lalb_Chr17g0346911 Lalb_Chr24g0399641

Phytohormone action > abscisic acid > perception and signalling > receptor activities > cytoplasm-localized receptor complex > regulatory phosphatase component (7):
- Lalb_Chr07g0180981
- Lalb_Chr08g0232431
- Lalb_Chr08g0244931
- Lalb_Chr11g0063241
- Lalb_Chr11g0074461
- Lalb_Chr14g0375511
- Lalb_Chr24g0393661
